A KEGG organism pathway
Organism: Actinidia eriantha (wild kiwifruit) (Eukaryotes > Plants > Eudicots > Actinidiaceae)
The steps and any description are KEGG's general ones. This genome's genes are matched to them by orthology.

Interactions and regulation (reference wiring, genes placed by orthology):
  Key: -> activation, -| inhibition, => induced expression, =| repressed expression, --- binding, -+- dissociation, ..> indirect effect, -/- lost interaction, ... state change.
  130758643 [SFT1] -> the complex of 130750354 [YKT6] + 130774197 [GOSR1] + 130763037 [STX5]
  130761255 [SEC22] group (130761255 [SEC22], 130761899 [SEC22], 130788540 [SEC22], 130791561 [SEC22]) -> the complex of ATSEC20 + 130763060 [STX18]/130793124 [STX18]/130793224 [STX18]

Genes:
  130757276: syntaxin-132-like [K08486]
  130757667: syntaxin-121-like [K08486]
  130768643: syntaxin-112 [K08486]
  130778583: syntaxin-43-like isoform X1 [K08489]
  130763037: syntaxin-31-like [K08490]
  130763060: syntaxin-81-like [K08492]
  130793124: syntaxin-81-like [K08492]
  130793224: syntaxin-81-like isoform X1 [K08492]
  130774197: Golgi SNAP receptor complex member 1-1-like [K08495]
  130794690: membrin-11-like [K08496]
  ATSEC20 (130789380): protein transport protein SEC20 [K08497]
  130796258: syntaxin-61-like [K08500]
  130758643: bet1-like protein At4g14600 [K08505]
  130770080: syntaxin-71-like isoform X1 [K08506]
  130749974: vesicle-associated membrane protein 725 [K08515]
  130770603: vesicle-associated membrane protein 722-like [K08515]
  130774520: vesicle-associated membrane protein 727 [K08515]
  130750354: VAMP-like protein YKT61 [K08516]
  130761255: 25.3 kDa vesicle transport protein SEC22-1 [K08517]
  130761899: 25.3 kDa vesicle transport protein SEC22-1 [K08517]
  130788540: 25.3 kDa vesicle transport protein SEC22-1-like [K08517]
  130791561: 25.3 kDa vesicle transport protein SEC22-1-like isoform X1 [K08517]

This pathway is SNARE interactions in vesicular transport - Actinidia eriantha (wild kiwifruit).
KEGG pathway aew04130
Class: Genetic Information Processing > Folding, sorting and degradation
